Lipoic acid metabolism - Thermoclostridium stercorarium subsp. stercorarium DSM 8532
KEGG pathway css00785
Organism: Thermoclostridium stercorarium subsp. stercorarium DSM 8532 (Prokaryotes > Bacteria > Clostridia > Thermoclostridium)
Genes are placed on KEGG's reference pathway by orthology. The organism may not use every step.
Class: Metabolism > Metabolism of cofactors and vitamins

[Lipoic acid biosynthesis, plants and bacteria, octanoyl-ACP => dihydrolipoyl-E2/H (module M00881, complete in this genome)]
1. Octanoyl-[acp] => [Lipoyl-carrier protein E2]-N6-octanoyl-L-lysine. Octanoyl-[acp] + Lipoyl-carrier protein E2 <=> [Lipoyl-carrier protein E2]-N6-octanoyl-L-lysine + Acyl-carrier protein (R12427, EC 2.3.1.181). Catalysed by lipoyl(octanoyl) transferase: lipB (Cst_c06490).
2. [Lipoyl-carrier protein E2]-N6-octanoyl-L-lysine => Enzyme N6-(dihydrolipoyl)lysine. [Lipoyl-carrier protein E2]-N6-octanoyl-L-lysine + [Fe-S] cluster scaffold protein carrying a [4Fe-4S]2+ cluster + 2 S-Adenosyl-L-methionine + 2 Reduced [2Fe-2S] ferredoxin + 8 H+ <=> Enzyme N6-(dihydrolipoyl)lysine + [Fe-S] cluster scaffold protein + 2 Hydrogen sulfide + 4 Fe2+ + 2 L-Methionine + 2 5'-Deoxyadenosine + 2 Oxidized [2Fe-2S] ferredoxin (R12423, EC 2.8.1.8). Catalysed by lipoyl synthase: lipA (Cst_c06500).
3. From the substrate of step 1: Octanoyl-[acp] => [Glycine cleavage system H]-N6-octanoyl-L-lysine. Octanoyl-[acp] + Glycine cleavage system H <=> [Glycine cleavage system H]-N6-octanoyl-L-lysine + Acyl-carrier protein (R12428, EC 2.3.1.181). Catalysed by lipoyl(octanoyl) transferase: lipB.
4. [Glycine cleavage system H]-N6-octanoyl-L-lysine => Dihydrolipoylprotein. [Glycine cleavage system H]-N6-octanoyl-L-lysine + [Fe-S] cluster scaffold protein carrying a [4Fe-4S]2+ cluster + 2 S-Adenosyl-L-methionine + 2 Reduced [2Fe-2S] ferredoxin + 8 H+ <=> Dihydrolipoylprotein + [Fe-S] cluster scaffold protein + 2 Hydrogen sulfide + 4 Fe2+ + 2 L-Methionine + 2 5'-Deoxyadenosine + 2 Oxidized [2Fe-2S] ferredoxin (R12424, EC 2.8.1.8). Catalysed by lipoyl synthase: lipA.

[Glycine cleavage system (module M00621, complete in this genome)]
1. Glycine + Lipoylprotein <=> [Protein]-S8-aminomethyldihydrolipoyllysine + CO2 (R03425, EC 1.4.4.2). Catalysed by glycine cleavage system P protein (glycine dehydrogenase) subunit 1: gcvPA (Cst_c09860); glycine cleavage system P protein (glycine dehydrogenase) subunit 2: gcvPB (Cst_c09870).
2. [Protein]-S8-aminomethyldihydrolipoyllysine + Tetrahydrofolate <=> Dihydrolipoylprotein + 5,10-Methylenetetrahydrofolate + Ammonia (R04125, EC 2.1.2.10). Catalysed by glycine cleavage system T protein (aminomethyltransferase): gcvT (Cst_c09840).
3. Dihydrolipoylprotein <=> Lipoylprotein. Dihydrolipoylprotein + NAD+ <=> Lipoylprotein + NADH + H+ (R03815, EC 1.8.1.4). Catalysed by dihydrolipoyl dehydrogenase: lpdA (Cst_c08640).
4. From the substrate of step 2: Glycine + Tetrahydrofolate => Ammonia + 5,10-Methylenetetrahydrofolate. Glycine + Tetrahydrofolate + NAD+ <=> 5,10-Methylenetetrahydrofolate + Ammonia + CO2 + NADH + H+ (R01221, EC 1.4.1.27). Catalysed by glycine cleavage system P protein (glycine dehydrogenase) subunit 1: gcvPA; glycine cleavage system P protein (glycine dehydrogenase) subunit 2: gcvPB; dihydrolipoyl dehydrogenase: lpdA; glycine cleavage system T protein (aminomethyltransferase): gcvT; glycine cleavage system H protein: gcvH (Cst_c09850).

[Further reactions]
* [Dihydrolipoyllysine-residue acetyltransferase] S-acetyldihydrolipoyllysine => Acetyl-CoA + Enzyme N6-(dihydrolipoyl)lysine. Acetyl-CoA + Enzyme N6-(dihydrolipoyl)lysine <=> CoA + [Dihydrolipoyllysine-residue acetyltransferase] S-acetyldihydrolipoyllysine (R02569, EC 2.3.1.12). Catalysed by pyruvate dehydrogenase E2 component (dihydrolipoyllysine-residue acetyltransferase): acoC (Cst_c08630).
* Enzyme N6-(dihydrolipoyl)lysine <=> Enzyme N6-(lipoyl)lysine. Enzyme N6-(dihydrolipoyl)lysine + NAD+ <=> Enzyme N6-(lipoyl)lysine + NADH + H+ (R07618, EC 1.8.1.4). Catalysed by dihydrolipoyl dehydrogenase: lpdA.
* Links Thiamin diphosphate + 3-Methyl-2-oxobutanoic acid and 2-Methyl-1-hydroxypropyl-ThPP. 3-Methyl-2-oxobutanoic acid + Thiamin diphosphate <=> 2-Methyl-1-hydroxypropyl-ThPP + CO2 (R07599, EC 1.2.4.4). Catalysed by 2-oxoisovalerate dehydrogenase E1 component: acoB1 (Cst_c08650).
* Links 2-Methyl-1-hydroxypropyl-ThPP + Enzyme N6-(lipoyl)lysine and Thiamin diphosphate + [Dihydrolipoyllysine-residue (2-methylpropanoyl)transferase] S-(2-methylpropanoyl)dihydrolipoyllysine. 2-Methyl-1-hydroxypropyl-ThPP + Enzyme N6-(lipoyl)lysine <=> [Dihydrolipoyllysine-residue (2-methylpropanoyl)transferase] S-(2-methylpropanoyl)dihydrolipoyllysine + Thiamin diphosphate (R07600, EC 1.2.4.4). Catalysed by 2-oxoisovalerate dehydrogenase E1 component: acoB1.
* Links Thiamin diphosphate + 4-Methyl-2-oxopentanoate and 3-Methyl-1-hydroxybutyl-ThPP. 4-Methyl-2-oxopentanoate + Thiamin diphosphate <=> 3-Methyl-1-hydroxybutyl-ThPP + CO2 (R07601, EC 1.2.4.4). Catalysed by 2-oxoisovalerate dehydrogenase E1 component: acoB1.
* Links 3-Methyl-1-hydroxybutyl-ThPP + Enzyme N6-(lipoyl)lysine and Thiamin diphosphate + [Dihydrolipoyllysine-residue (2-methylpropanoyl)transferase] S-(3-methylbutanoyl)dihydrolipoyllysine. 3-Methyl-1-hydroxybutyl-ThPP + Enzyme N6-(lipoyl)lysine <=> [Dihydrolipoyllysine-residue (2-methylpropanoyl)transferase] S-(3-methylbutanoyl)dihydrolipoyllysine + Thiamin diphosphate (R07602, EC 1.2.4.4). Catalysed by 2-oxoisovalerate dehydrogenase E1 component: acoB1.
* Links Thiamin diphosphate + (S)-3-Methyl-2-oxopentanoic acid and 2-Methyl-1-hydroxybutyl-ThPP. (S)-3-Methyl-2-oxopentanoic acid + Thiamin diphosphate <=> 2-Methyl-1-hydroxybutyl-ThPP + CO2 (R07603, EC 1.2.4.4). Catalysed by 2-oxoisovalerate dehydrogenase E1 component: acoB1.
* Links 2-Methyl-1-hydroxybutyl-ThPP + Enzyme N6-(lipoyl)lysine and Thiamin diphosphate + [Dihydrolipoyllysine-residue (2-methylpropanoyl)transferase] S-(2-methylbutanoyl)dihydrolipoyllysine. 2-Methyl-1-hydroxybutyl-ThPP + Enzyme N6-(lipoyl)lysine <=> [Dihydrolipoyllysine-residue (2-methylpropanoyl)transferase] S-(2-methylbutanoyl)dihydrolipoyllysine + Thiamin diphosphate (R07604, EC 1.2.4.4). Catalysed by 2-oxoisovalerate dehydrogenase E1 component: acoB1.

[Modules complete in this genome]
* Glycine cleavage system (M00621)
* Pyruvate oxidation, pyruvate => acetyl-CoA (M00307)
* Lipoic acid biosynthesis, plants and bacteria, octanoyl-ACP => dihydrolipoyl-E2/H (M00881)
